Organism: Oryza sativa ssp. indica
Source: MapMan bin assignment (PLAZA 5.0)

Subgroup 1 (9):
OsR498G0101471100.01, OsR498G0101871100.01, OsR498G1019209900.01, OsR498G0203451400.01, OsR498G0101399300.01, OsR498G0306597900.01, OsR498G0511244900.01, OsR498G1220999600.01, OsR498G0203811300.01

Protein (27):
OsR498G0917465900.01, OsR498G0100720500.01, OsR498G0816176500.01, OsR498G0101185600.01, OsR498G0509691000.01, OsR498G0102242100.01, OsR498G0612713400.01, OsR498G0306613200.01, OsR498G0203015000.01, OsR498G0714955800.01, OsR498G0100377100.01, OsR498G1119315600.01, OsR498G0510529300.01, OsR498G0305158600.01, OsR498G0511039200.01, OsR498G0612909400.01, OsR498G0102036200.01, OsR498G1220822800.01, OsR498G0100377600.01, OsR498G0203083200.01, OsR498G0305910600.01, OsR498G0917464200.01, OsR498G0713521400.01, OsR498G0102036600.01, OsR498G0511175300.01,
OsR498G1220889700.01, OsR498G1119377100.01

MapMan bin: Multi-process regulation > calcium-dependent signalling > CBL-CIPK calcium sensor and kinase complex
Identifier: 27.7.6
Parent bin: Multi-process regulation > calcium-dependent signalling
Child terms with annotated genes: Multi-process regulation > calcium-dependent signalling > CBL-CIPK calcium sensor and kinase complex > calcium sensor (CBL) (9); Multi-process regulation > calcium-dependent signalling > CBL-CIPK calcium sensor and kinase complex > CBL-dependent protein kinase (CIPK) (27)
